Pathway: alpha-Linolenic acid metabolism - Tuber melanosporum
KEGG pathway tml00592
Organism: Tuber melanosporum (Eukaryotes > Fungi > Ascomycetes > Pezizomycetes)
Derived from the reference map by orthology, which does not show that the pathway is active here.
Class: Metabolism > Lipid metabolism

## Reactions
* OPC8-CoA => trans-2-Enoyl-OPC8-CoA. OPC8-CoA + FAD <=> trans-2-Enoyl-OPC8-CoA + FADH2 (R07888, EC 1.3.3.6). Catalysed by acyl-CoA oxidase: GSTUM_00008291001.
* 3-Oxo-OPC8-CoA => OPC6-CoA. OPC6-CoA + Acetyl-CoA <=> CoA + 3-Oxo-OPC8-CoA (R07891, EC 2.3.1.16). Catalysed by acetyl-CoA acyltransferase 1: GSTUM_00006110001, GSTUM_00011577001.
* OPC6-CoA => trans-2-Enoyl-OPC6-CoA. OPC6-CoA + FAD <=> trans-2-Enoyl-OPC6-CoA + FADH2 (R07892, EC 1.3.3.6). Catalysed by acyl-CoA oxidase: GSTUM_00008291001.
* 3-Oxo-OPC6-CoA => OPC4-CoA. OPC4-CoA + Acetyl-CoA <=> CoA + 3-Oxo-OPC6-CoA (R07895, EC 2.3.1.16). Catalysed by acetyl-CoA acyltransferase 1: GSTUM_00006110001, GSTUM_00011577001.
* OPC4-CoA => trans-2-Enoyl-OPC4-CoA. OPC4-CoA + FAD <=> trans-2-Enoyl-OPC4-CoA + FADH2 (R07896, EC 1.3.3.6). Catalysed by acyl-CoA oxidase: GSTUM_00008291001.
* 3-Oxo-OPC4-CoA => (+)-7-Isojasmonic acid CoA. (+)-7-Isojasmonic acid CoA + Acetyl-CoA <=> CoA + 3-Oxo-OPC4-CoA (R07899, EC 2.3.1.16). Catalysed by acetyl-CoA acyltransferase 1: GSTUM_00006110001, GSTUM_00011577001.
* Phosphatidylcholine => (9Z,12Z,15Z)-Octadecatrienoic acid. Phosphatidylcholine + H2O <=> 1-Acyl-sn-glycero-3-phosphocholine + (9Z,12Z,15Z)-Octadecatrienoic acid (R07859, EC 3.1.1.4). Catalysed by TAG lipase / steryl ester hydrolase / phospholipase A2 / LPA acyltransferase: GSTUM_00008945001; cytosolic phospholipase A2: GSTUM_00005876001.
